Organism: Lotus japonicus
Source: MapMan bin assignment (MapMan store resource 543)

(MT) plus-end-tracking (8):
lotjagi1g1v0141300_lc, lotjagi1g1v0218100, lotjagi1g1v0575000_lc, lotjagi1g1v0693800, lotjagi2g1v0267100, lotjagi2g1v0294000, lotjagi4g1v0249000, lotjagi5g1v0074900

Factor (10):
lotjagi5g1v0211500, lotjagi1g1v0617100, lotjagi3g1v0282600_lc, lotjagi5g1v0059900, lotjagi5g1v0107800, lotjagi5g1v0186800, lotjagi1g1v0782700, lotjagi1g1v0739700, lotjagi2g1v0082300, lotjagi1g1v0383700

Regulatory E3 ubiquitin ligase (2):
lotjagi5g1v0066400, lotjagi1g1v0393900

Regulatory protein (SPR2) of growth pause state (1):
lotjagi6g1v0163800

Cortical (10):
lotjagi1g1v0159300, lotjagi1g1v0799800, lotjagi2g1v0320100, lotjagi3g1v0032000, lotjagi3g1v0128800, lotjagi3g1v0500800, lotjagi4g1v0066100, lotjagi4g1v0264200, lotjagi4g1v0413200, lotjagi6g1v0324500

MapMan bin: Cytoskeleton organisation > microtubular network > microtubule dynamics
Identifier: 20.1.5
Parent bin: Cytoskeleton organisation > microtubular network
Child terms with annotated genes: Cytoskeleton organisation > microtubular network > microtubule dynamics > microtubule (MT) plus-end-tracking (8); Cytoskeleton organisation > microtubular network > microtubule dynamics > microtubule-stabilizing factor (WDL) (10); Cytoskeleton organisation > microtubular network > microtubule dynamics > regulatory E3 ubiquitin ligase (MREL/JUL) (2); Cytoskeleton organisation > microtubular network > microtubule dynamics > regulatory protein (SPR2) of microtubule growth pause state (1); Cytoskeleton organisation > microtubular network > microtubule dynamics > cortical microtubule organisation (10)
